A KEGG organism pathway
Organism: Bordetella avium (Prokaryotes > Bacteria > Betaproteobacteria > Bordetella)
The steps and any description are KEGG's general ones. This genome's genes are matched to them by orthology.

## Interactions and regulation (reference wiring, genes placed by orthology)
* iscS activates cysA/BAV2182 [TST].
* iscS activates BAV2355 [tusA].
* moaD binds thiF.
* moaD activates moaE.
* iscS activates thiF.

## Genes
* iscS (BAV1508): cysteine desulfurase [K04487; EC 2.8.1.7]
* cysA (BAV1841): putative thiosulfate sulfurtransferase [K01011; EC 2.8.1.1, 2.8.1.2]
* BAV2182: putative thiosulfate sulfurtransferase [K01011; EC 2.8.1.1, 2.8.1.2]
* BAV2355: conserved hypothetical protein [K04085; EC 2.8.1.-]
* trmU (BAV2145): tRNA (5-methylaminomethyl-2-thiouridylate)-methyltransferase [K00566; EC 2.8.1.13]
* moaE (BAV0824): molybdopterin converting factor large subunit [K03635; EC 2.8.1.12]
* moaA (BAV0820): molybdenum cofactor biosynthesis protein A [K03639; EC 4.1.99.22]
* moaD (BAV0825): molybdopterin converting factor small subunit [K03636]
* thiF (BAV0246): adenylyltransferase [K21029; EC 2.7.7.80]
* moaC (BAV0826): molybdenum cofactor biosynthesis protein C [K03637; EC 4.6.1.17]
* mogA (BAV0878): molybdopterin biosynthesis protein [K03831; EC 2.7.7.75]
* moaB (BAV0823): molybdenum cofactor biosynthesis protein B [K03638; EC 2.7.7.75]
* thiS (BAV0453): putative thiamine biosynthesis protein [K03154]

This pathway is Sulfur relay system - Bordetella avium.
KEGG pathway bav04122
Class: Genetic Information Processing > Folding, sorting and degradation

Ubiquitin and ubiquitin-like proteins (Ubls) are signalling messengers that control many cellular functions, such as cell proliferation, apoptosis, and DNA repair. It is suggested that Ub-protein modification evolved from prokaryotic sulfurtransfer systems. Molybdenum cofactor (Moco) and thiamin are sulfur-containing cofactors whose biosynthesis includes a key sulfur transfer step that uses unique sulfur carrier proteins, MoaD and ThiS. Ubiquitin, MoaD, and ThiS are all structurally related proteins whose C-termini are activated through adenylation by homologous E1-like enzymes. s2T biosynthesis may share similar chemistry with Moco and thiamin synthesis. In Saccharomyces cerevisiae, Urm1 and Uba4 function as part of a ubl protein conjugation system, though they have sequence homology to bacterial sulfur-transfer enzymes and the ability to function in sulfur transfer.
